EMBL GEMs Cardinium endosymbiont cBtQ1 of Bemisia tabaci: Transport, extracellular
Organism: Cardinium endosymbiont cBtQ1 of Bemisia tabaci
26 reactions and 1 gene.
The model file names no subsystems; reactions are grouped by the subsystem or pathway that their identifiers have in BiGG, VMH, KEGG or MetaCyc, so a group may be only a fragment of its pathway.

1. Acetaldehyde reversible transport
   Acetaldehyde [extracellular space] <-> Acetaldehyde [cytosol]
   Genes: none (spontaneous)

2. D arabinose reversible transport
   D Arabinose [extracellular space] <-> D Arabinose [cytosol]

3. L-asparate transport via proton symport (3 H)
   L-Aspartate [extracellular space] + 3 H+ [extracellular space] -> L-Aspartate [cytosol] + 3 H+ [cytosol]
   Genes: WP_051602166.1

4. Benzoate transport (diffusion)
   Benzoate [extracellular space] <-> Benzoate [cytosol]
   Genes: none (spontaneous)

5. CO2 transporter via diffusion
   CO2 [extracellular space] <-> CO2 [cytosol]
   Genes: none (spontaneous)

6. Ethanolamine transport via diffusion  extracellular
   Ethanolamine [extracellular space] <-> Ethanolamine [cytosol]

7. Fumarate transport via proton symport (3 H)
   Fumarate [extracellular space] + 3 H+ [extracellular space] -> Fumarate [cytosol] + 3 H+ [cytosol]
   Genes: WP_051602166.1

8. Glutathione transport
   Reduced glutathione [extracellular space] -> Reduced glutathione [cytosol]

9. Guanine transport
   Guanine [extracellular space] <-> Guanine [cytosol]

10. H2O transport via diffusion
   H2O [extracellular space] <-> H2O [cytosol]
   Genes: none (spontaneous)

11. H2St
   Hydrogen sulfide [extracellular space] <-> Hydrogen sulfide [cytosol]
   Genes: none (spontaneous)

12. Hypoxanthine transport
   Hypoxanthine [extracellular space] <-> Hypoxanthine [cytosol]

13. Potassium reversible transport  via proton symport
   H+ [extracellular space] + Potassium [extracellular space] -> H+ [cytosol] + Potassium [cytosol]

14. LYStiDF
   L-Lysine [extracellular space] <-> L-Lysine [cytosol]

15. Malate transport via proton symport (3 H)
   3 H+ [extracellular space] + L-Malate [extracellular space] -> 3 H+ [cytosol] + L-Malate [cytosol]
   Genes: WP_051602166.1

16. L methionine reversible transport via proton symport
   H+ [extracellular space] + L-Methionine [extracellular space] <-> H+ [cytosol] + L-Methionine [cytosol]

17. Sodium proton antiporter (H:NA is 1.5)
   2 Sodium [cytosol] + 3 H+ [extracellular space] -> 3 H+ [cytosol] + 2 Sodium [extracellular space]

18. Ammonia reversible transport
   Ammonium [extracellular space] <-> Ammonium [cytosol]
   Genes: none (spontaneous)

19. Nmntp
   H+ [extracellular space] + NMN [extracellular space] -> H+ [cytosol] + NMN [cytosol]

20. O2 transport  diffusion
   O2 [extracellular space] <-> O2 [cytosol]
   Genes: none (spontaneous)

21. SO4t4 2
   2 Sodium [extracellular space] + Sulfate [extracellular space] -> 2 Sodium [cytosol] + Sulfate [cytosol]

22. Succintate transport via proton symport (3 H)
   3 H+ [extracellular space] + Succinate [extracellular space] -> 3 H+ [cytosol] + Succinate [cytosol]
   Genes: WP_051602166.1

23. Thiamine transport in via proton symport
   H+ [extracellular space] + Thiamin [extracellular space] -> H+ [cytosol] + Thiamin [cytosol]

24. Uracil transport via facilated diffusion
   Uracil [extracellular space] <-> Uracil [cytosol]

25. Ornithine transport via diffusion
   Ornithine [extracellular space] <-> Ornithine [cytosol]

26. Putrescine/ornithine antiporter
   Ornithine [cytosol] + Putrescine [extracellular space] <-> Putrescine [cytosol] + Ornithine [extracellular space]